Biotin biosynthesis in Ascobolus immersus RN42

Class: Cofactor biosynthesis. Proteins placed by automatic annotation (unreviewed entries).

Other members. Genes: BJ508DRAFT_219573 (A0A3N4IVK6)
